D-alanine biosynthesis in Rhodococcoides kyotonense

Class: Amino-acid biosynthesis. Proteins placed by automatic annotation (unreviewed entries).

Sub-pathway: D-alanine from L-alanine
Step 1 of 1: alanine racemase (EC 5.1.1.1). Genes: A3K89_13990 (A0A177Y780), SAMN05421642_12040 (A0A239MNB3)
  L-alanine = D-alanine [RHEA:20249]
